Pathway: alpha-linolenic acid metabolic pathway
Species: Chlorocebus sabaeus
Database: Rat Genome Database Pathway Ontology annotations
Description: Those enzymatic reactions involved in the synthesis, utilization or degradation of alpha-linolenic acid - an unsaturated omega-3 fatty acid. Alpha-linolenic acid is an essential fatty acid that humans and other animals cannot synthesize and must obtain from diet.
Identifier: PW:0001158
Parent terms: is a fatty acid metabolic pathway
Evidence codes: ISO sequence orthology

Genes annotated directly: ISO from SMPDB (5):
- ELOVL4 (ELOVL fatty acid elongase 4)
- ELOVL5 (ELOVL fatty acid elongase 5)
- FADS1 (fatty acid desaturase 1)
- FADS2 (fatty acid desaturase 2)
- PLA2G4B (phospholipase A2 group IVB)
